Organism: Simiaoa sunii NSJ-8, genome GCF_014337175.1 (Clostridia); 4 of 8 orthologous groups of one pathway present.

- Pgl, 6-phosphogluconolactonase (COG0363; EC 3.1.1.31): H9Q77_RS14515 (WP_117466638.1, 243 aa), H9Q77_RS15255 (WP_249326097.1, 238 aa)
  6-phospho-D-glucono-1,5-lactone + H2O = 6-phospho-D-gluconate + H(+)
- Rpe, Ribulose-5-phosphate 3-epimerase (COG0036; EC 5.1.3.1): H9Q77_RS15215 (WP_249326086.1, 216 aa)
  D-ribulose 5-phosphate = D-xylulose 5-phosphate
- RpiB, Ribose 5-phosphate isomerase B (COG0698; EC 5.3.1.6): H9Q77_RS01760 (WP_249326410.1, 143 aa), H9Q77_RS05570 (WP_022154727.1, 212 aa)
  aldehydo-D-ribose 5-phosphate = D-ribulose 5-phosphate
- TalB, Transaldolase (COG0176; EC 2.2.1.2): H9Q77_RS05190 (WP_022154675.1, 217 aa)
  D-sedoheptulose 7-phosphate + D-glyceraldehyde 3-phosphate = D-erythrose 4-phosphate + beta-D-fructose 6-phosphate
Not found in this genome: Zwf (COG0364), Gnd (COG0362), RpiA (COG0120), TktA (COG0021)

Pathway or system: Pentose phosphate pathway.
